UDP-α-D-glucuronate biosynthesis (from myo-inositol)

Organism: Zea mays CML333
Source: MaizeGDB_E2P2_CML333 E2P2 pathway table (computationally predicted pathway/genome database)

Steps:
1. dioxygen + myo-inositol => aldehydo-D-glucuronate + H+ + H2O (EC 1.13.99.1; MYO-INOSITOL-OXYGENASE-RXN)
   enzyme: inositol oxygenase, encoded by Zm00026ab386760
2. D-glucopyranuronate + ATP => α-D-glucuronate 1-phosphate + ADP + H+ (EC 2.7.1.43; GLUCURONOKINASE-RXN)
   enzyme: glucuronokinase, encoded by Zm00026ab025340
3. H+ + α-D-glucuronate 1-phosphate + UTP <=> UDP-α-D-glucuronate + diphosphate (EC 2.7.7.44; 2.7.7.44-RXN)
   enzyme: glucuronate-1-phosphate uridylyltransferase, encoded by Zm00026ab229450, Zm00026ab276120

Genes (4): Zm00026ab386760, Zm00026ab025340, Zm00026ab229450, Zm00026ab276120

Identifier: PWY-4841
Synonyms: UDP-D-GlcA biosynthesis; UDP-D-glucuronic acid biosynthesis; inositol oxidation pathway
Pathway class: Cyclitol Degradation; UDP-sugar Biosynthesis
Linked pathways: UDP-α-D-glucuronate -> UDP-α-D-galacturonate biosynthesis I (from UDP-D-glucuronate) -> UDP-α-D-xylose biosynthesis
Evidence in the reference record: experimental
References: PMID 14976233, 15660207, 11554483, 5570433

Summary (from the reference record of this pathway):
General Background In plants, a large amount of the cell-wall biomass is derived from the precursor UDP-glucuronate (UDP-GlcA) through the complex interconversion of nucleotide sugars (for review see [PMID 15134748]). UDP-GlcA is converted to a number of other sugars including UDP-galacturonate, UDP-xylose and UDP-arabinose. UDP-GlcA is synthesized in plants via two independent routes. The more predominant route involves the direct oxidation of UDP-glucose by UDP-glucose dehydrogenase (see UDP-α-D-glucose + H2O + 2 NAD+ => UDP-α-D-glucuronate + 2 NADH + 3 H+). A second pathway (this pathway) however has been described in plants and relies on the oxygenation of myo-inositol. Free myo-inositol is synthesized from glucose-6-phosphate, phytate or acquired from exogenous sources. Key Notes on the Enzymes: Within the inositol oxygenase pathway, myo-inositol is converted into free GlcA by myo-inositol oxygenase (MIOX, EC 1.13.99.1). This enzyme is a key committing step in the pathway as it catalyzes the thermodynamically irreversible oxygenative cleavage of myo-inositol to GlcA. The second step of the pathway involves the conversion of GlcA into GlcA 1-phosphate. This reaction is catalyzed by a glucuronokinase in the presence of ATP and Mg2+. This catalytic activity has been reported in several plants (for example, Zea mays, Nicotiana tabacum, and Glycine max ). It was first characterized in more detail only in Phaseolus aureus and Lilium longifolium [PMID 192151, 13661996], but work on the latter enzyme eventually allowed for the identification of a full-length functional glucuronokinase in Arabidopsis thaliana [PMID 19951951]. The last step of the pathway is catalyzed by enzymes with UDP-glucuronate pyrophosphate activity. One enzyme partially purified from barley seedlings was shown to catalyze the conversion of GlcA 1-phosphate into UDP-GlcA [PMID 5570433]. The study of this enzyme suggested that the production of UDP-GlcA from myo-inositol might be the predominant route in young barley seedlings. A second enzyme isolated from pea sprouts was also shown to catalyze this reaction. Interestingly, this enzyme was able to convert a wide range of monosaccharides 1-phosphate to their activated UDP-sugar form. This enzyme was postulated to be involved in the formation of UDP-sugars at the end of salvage pathways in higher plants [PMID 15326166].
